Lysine metabolism in Mycobacterium riyadhense DSM 45176
Subsystem of EMBL GEMs Mycobacterium riyadhense DSM 45176, a genome-scale metabolic model of Mycobacterium riyadhense DSM 45176. It holds 6 reactions and 3 genes.
The model file names no subsystems; reactions are grouped by the subsystem or pathway that their identifiers have in BiGG, VMH, KEGG or MetaCyc, so a group may be only a fragment of its pathway.

- L-Lysine + O2 => CO2 + H+ + H2O + 5-Aminopentanamide in the cytosol. Lysine oxygenase (EC 1.13.12.2), no gene assigned.
- H2O + 5-Aminopentanamide => 5-Aminopentanoate + Ammonia in the cytosol. APENTAMAH (EC 3.5.1.30), no gene assigned.
- 2-Oxoglutarate + 5-Aminopentanoate <=> L-Glutamate + 5-Oxopentanoate in the cytosol. 5-aminopentanoate:2-oxoglutarate aminotransferase (EC 2.6.1.48), no gene assigned.
- H2O + NAD+ + 5-Oxopentanoate => 2 H+ + NADH + Glutarate in the cytosol. Glutarate-semialdehyde:NAD+ oxidoreductase (EC 1.2.1.20), encoded by cspA.
- ATP + CoA + Glutarate => ADP + Phosphate + Glutaryl-CoA in the cytosol. Glutaryl-CoA synthetase (EC 6.2.1.6), no gene assigned.
- FAD + H+ + Glutaryl-CoA => Crotonoyl-CoA + CO2 + FADH2 in the cytosol. Glutaryl-CoA dehydrogenase (citosol) (EC 1.3.99.7), encoded by AADZ78_RS23205 or AADZ78_RS03110.